Organism: Streptomyces paradoxus. Proteins placed by automatic annotation (unreviewed entries).

Sub-pathway: 2-hydroxy-3-oxobutyl phosphate from D-ribulose 5-phosphate
Step 1 of 1: 3,4-dihydroxy-2-butanone-4-phosphate synthase (EC 4.1.99.12); GTP cyclohydrolase II (EC 3.5.4.25). Genes: ribBA (HNR57_004191, A0A7W9WII0)
  D-ribulose 5-phosphate = (2S)-2-hydroxy-3-oxobutyl phosphate + formate + H(+) [RHEA:18457]
  GTP + 4 H2O = 2,5-diamino-6-hydroxy-4-(5-phosphoribosylamino)-pyrimidine + formate + 2 phosphate + 3 H(+) [RHEA:23704]

Sub-pathway: 5-amino-6-(D-ribitylamino)uracil from GTP
Step 1 of 4: GTP cyclohydrolase II (EC 3.5.4.25). Genes: ribA (HNR57_007731, A0A7W9TJC8), ribA (HNR57_000468, A0A7W9WF14)
  GTP + 4 H2O = 2,5-diamino-6-hydroxy-4-(5-phosphoribosylamino)-pyrimidine + formate + 2 phosphate + 3 H(+) [RHEA:23704]
Step 2 of 4: diaminohydroxyphosphoribosylaminopyrimidine deaminase (EC 3.5.4.26); 5-amino-6-(5-phosphoribosylamino)uracil reductase (EC 1.1.1.193). Genes: HNR57_007733 (A0A7W9TLW8)
  2,5-diamino-6-hydroxy-4-(5-phosphoribosylamino)-pyrimidine + H2O + H(+) = 5-amino-6-(5-phospho-D-ribosylamino)uracil + NH4(+) [RHEA:21868]
  5-amino-6-(5-phospho-D-ribitylamino)uracil + NADP(+) = 5-amino-6-(5-phospho-D-ribosylamino)uracil + NADPH + H(+) [RHEA:17845]

Sub-pathway: riboflavin from 2-hydroxy-3-oxobutyl phosphate and 5-amino-6-(D-ribitylamino)uracil
Step 1 of 2: 6,7-dimethyl-8-ribityllumazine synthase (EC 2.5.1.78). Genes: ribH (HNR57_004190, A0A7W9WIF6)
  (2S)-2-hydroxy-3-oxobutyl phosphate + 5-amino-6-(D-ribitylamino)uracil = 6,7-dimethyl-8-(1-D-ribityl)lumazine + phosphate + 2 H2O + H(+) [RHEA:26152]

Pathway: riboflavin biosynthesis (cofactor biosynthesis) in Streptomyces paradoxus.
